thymine degradation

Organism: Zea mays Il14H
Source: MaizeGDB_E2P2_Il14H E2P2 pathway table (computationally predicted pathway/genome database)

Identifier: PWY-6430
Synonyms: uracil degradation (reductive)
Pathway class: Pyrimidine Nucleobase Degradation
Linked pathways: thymine -> pyrimidine deoxyribonucleosides degradation
Evidence in the reference record: computational

Summary (from the reference record of this pathway):
General Background Pyrimidines can be catabolized through three different pathways. The best characterized is the reductive pathway (this pathway and uracil degradation II (reductive)) in which pyrimidines are reduced toβ-amino acids, CO2 and ammonia. The pathway is found in mammals, plants, some fungi and microorganisms [PMID 13428755, 13416173, 16656066, 16655478, 10656811]. The oxidative pathway (see uracil degradation I (oxidative)) is only found in a few bacterial species and has not been characterized nearly as well. In it uracil is converted to urea and malonate via barbiturate [PMID 12981104, 14955523]. A third pathway has recently been discovered in E. coli and other bacteria, but has not been characterized yet [PMID 16540542]. About This Pathway Some bacterial species are known to catabolize pyrimidines via a reductive pathway leading to the production of β-amino acids. The reductive pathway has been observed in various microorganisms including Clostridium uracilicum [PMID 13416173, 13416174], Acidovorax facilis [PMID 4986615], Escherichia coli B [PMID 3553866], Pseudomonas aeruginosa [PMID 1903745], Ralstonia pickettii [PMID 7710277], Pseudomonas stutzeri, Pseudomonas putida [PMID 11759049], Burkholderia cepacia, Salmonella enterica enterica serovar Typhimurium [PMID 3926948] and Brevibacillus agri [PMID 12670488]. The reductive pathway of thymine is essentially the same in mammalian tissues [PMID 12981074, 13428755]. The product of the pathway, (R)-3-amino-2-methylpropanoate, is is a non-protein amino acid [PMID 4841987]. The stereoisomer of this compound, (S)-3-amino-2-methylpropanoate, is produced via the degradation of L-valine (see valine degradation I). While the (S) isomer is reabsorbed into the plasma, the (R) isomer is eliminated in urine [PMID 4841987, 6945923]. The pathway proceeds in three sequential enzymatic steps. The first enzyme is (NADP)-dependent dihydropyrimidine dehydrogenase (EC 1.3.1.2), which catalyzes the reversible reduction of both uracil and thymine to 5,6-dihydrouracil and 5,6-dihydrothymine, respectively. The second enzyme, dihydropyrimidinase (EC 3.5.2.2) performs reversible hydrolytic ring-opening of 5,6-dihydrouracil and 5,6-dihydrothymine to 3-ureidopropionate and 3-ureido-isobutyrate, respectively. Finally, 3-amino-isobutyrate synthase / β-alanine synthase (EC 3.5.1.6) catalyzes the irreversible hydrolysis of 3-ureidopropionate and 3-ureido-isobutyrate to β-alanine and 3-amino-isobutyrate, respectively, in a reaction that produces ammonium and carbon dioxide.

Reactions in order:
1. thymine + NADPH + H+ => 5,6-dihydrothymine + NADP+ (EC 1.3.1.2; RXN-11209)
   no enzyme is linked to this step in the database
2. 5,6-dihydrothymine + H2O => 3-(carbamoylamino)-2-methylpropanoate + H+ (EC 3.5.2.2; RXN-11211)
   enzyme: dihydropyrimidinase, encoded by Zm00028ab153660, Zm00028ab261310
3. 3-(carbamoylamino)-2-methylpropanoate + H2O + 2 H+ => (R)-3-amino-2-methylpropanoate + ammonium + CO2 (EC 3.5.1.6; RXN-11210)
   enzyme: beta-ureidopropionase, encoded by Zm00028ab330060

Genes (3): Zm00028ab153660, Zm00028ab261310, Zm00028ab330060
